Organism: Alistipes putredinis DSM 17216
Category: Metabolite Pathway / Metabolic
Propagated by homology from SMP0000912

Reactions among these elements:
1. D-Ribulose 5-phosphate => Xylulose 5-phosphate; catalysed by Ribulose-phosphate 3-epimerase, ribulose-phosphate 3-epimerase

Proteins:
Ribulose-phosphate 3-epimerase; Diaminopimelate epimerase; Pyruvate dehydrogenase; Ribose-5-phosphate isomerase B; CTP synthase; Probable transaldolase

Genes in the diagram:
ALIPUT_02782

Compounds and other labels in the diagram:
6-Phosphogluconic acid; 6-Phosphonoglucono-D-lactone; Chorismate; D-Erythrose 4-phosphate; D-Glyceraldehyde 3-phosphate; D-Ribose 5-phosphate; D-Ribulose 5-phosphate; D-Sedoheptulose 7-phosphate; diphosphate; NADP; NADPH; Protein; Thiamine; Xylulose 5-phosphate; β-D-Fructose 6-phosphate; β-D-Glucose 6-phosphate

Pathway: Pentose Phosphate Pathway (SMP0509002)